Fructose and mannose metabolism - Thermanaerosceptrum fracticalcis
KEGG pathway tfr00051
Organism: Thermanaerosceptrum fracticalcis (Prokaryotes > Bacteria > Clostridia > Thermanaerosceptrum)
Derived from the reference map by orthology, which does not show that the pathway is active here.
Class: Metabolism > Carbohydrate metabolism

GDP-Man biosynthesis, Fru-6P => GDP-Man (module M01000, complete in this genome):
1. D-Fructose 6-phosphate <=> D-Mannose 6-phosphate. D-Mannose 6-phosphate <=> D-Fructose 6-phosphate (R00772, EC 5.3.1.8). Catalysed by mannose-1-phosphate guanylyltransferase / mannose-6-phosphate isomerase: BR63_12745.
2. D-Mannose 6-phosphate <=> D-Mannose 1-phosphate (R01818, EC 5.4.2.8). Catalysed by mannose-1-phosphate guanylyltransferase / phosphomannomutase: BR63_00915.
3. D-Mannose 1-phosphate => GDP-mannose. GTP + D-Mannose 1-phosphate <=> Diphosphate + GDP-mannose (R00885, EC 2.7.7.13). Catalysed by mannose-1-phosphate guanylyltransferase / mannose-6-phosphate isomerase: BR63_12745; mannose-1-phosphate guanylyltransferase / phosphomannomutase: BR63_00915.

GDP-L-Fuc biosynthesis, GDP-Man => GDP-L-Fuc (module M01016, complete in this genome):
1. GDP-mannose => GDP-4-dehydro-6-deoxy-D-mannose. GDP-mannose <=> GDP-4-dehydro-6-deoxy-D-mannose + H2O (R00888, EC 4.2.1.47). Catalysed by GDPmannose 4,6-dehydratase: gmd (BR63_12730).
2. GDP-4-dehydro-6-deoxy-D-mannose => GDP-L-fucose. GDP-L-fucose + NADP+ <=> GDP-4-dehydro-6-deoxy-D-mannose + NADPH + H+ (R05692, EC 1.1.1.271). Catalysed by GDP-L-fucose synthase: BR63_12725.

Further reactions:
  D-Fructose 6-phosphate => D-Fructose 1,6-bisphosphate. ATP + D-Fructose 6-phosphate <=> ADP + D-Fructose 1,6-bisphosphate (R00756, EC 2.7.1.11). Catalysed by 6-phosphofructokinase 1: pfkA (BR63_17540); ATP-dependent phosphofructokinase / diphosphate-dependent phosphofructokinase: BR63_11970, BR63_15830.
  D-Fructose 1,6-bisphosphate => D-Fructose 6-phosphate. D-Fructose 1,6-bisphosphate + H2O <=> D-Fructose 6-phosphate + Orthophosphate (R00762, EC 3.1.3.11). Catalysed by fructose-1,6-bisphosphatase II: glpX (BR63_12610).
  D-Fructose 6-phosphate <=> D-Fructose 1,6-bisphosphate. Diphosphate + D-Fructose 6-phosphate <=> Orthophosphate + D-Fructose 1,6-bisphosphate (R00764, EC 2.7.1.90). Catalysed by ATP-dependent phosphofructokinase / diphosphate-dependent phosphofructokinase: BR63_11970, BR63_15830.
  D-Fructose 1,6-bisphosphate <=> D-Glyceraldehyde 3-phosphate. D-Fructose 1,6-bisphosphate <=> Glycerone phosphate + D-Glyceraldehyde 3-phosphate (R01068, EC 4.1.2.13). Catalysed by fructose-bisphosphate aldolase, class II: BR63_11975, BR63_12620.
  D-Glyceraldehyde 3-phosphate <=> Glycerone phosphate (R01015, EC 5.3.1.1). Catalysed by triosephosphate isomerase (TIM): BR63_11400.
  D-Fructose 1-phosphate <=> Glycerone phosphate + D-Glyceraldehyde (R02568, EC 4.1.2.13). Catalysed by fructose-bisphosphate aldolase, class II: BR63_11975, BR63_12620.
  D-Fructose 1-phosphate => D-Fructose 1,6-bisphosphate. ATP + D-Fructose 1-phosphate <=> ADP + D-Fructose 1,6-bisphosphate (R13203, EC 2.7.1.56). Catalysed by 1-phosphofructokinase: pfkB (BR63_04850).
  D-Fructose => D-Fructose 1-phosphate. Protein N(pi)-phospho-L-histidine + D-Fructose <=> Protein histidine + D-Fructose 1-phosphate (R03232, EC 2.7.1.202). Catalysed by fructose PTS system EIIA component: BR63_04840; fructose PTS system EIIBC or EIIC component: BR63_04845.
  D-Sorbitol <=> D-Fructose. D-Sorbitol + NAD+ <=> D-Fructose + NADH + H+ (R00875, EC 1.1.1.14). Catalysed by L-iditol 2-dehydrogenase: BR63_08450, BR63_11865.
  L-Fuculose 1-phosphate => (S)-Lactaldehyde + Glycerone phosphate. L-Fuculose 1-phosphate <=> Glycerone phosphate + (S)-Lactaldehyde (R02262, EC 4.1.2.17). Catalysed by L-fuculose-phosphate aldolase: BR63_06200.
  D-Allose 6-phosphate <=> D-Allulose 6-phosphate (R09030, EC 5.3.1.6). Catalysed by ribose 5-phosphate isomerase B: rpiB (BR63_12505).

Modules complete in this genome:
  GDP-L-Fuc biosynthesis, GDP-Man => GDP-L-Fuc (M01016)
  GDP-Man biosynthesis, Fru-6P => GDP-Man (M01000)
